Organism: Xylanimonas oleitrophica. Proteins placed by automatic annotation (unreviewed entries).

Other members. Genes: DNL40_13380 (A0A2W5Y369)

Pathway: UDP-alpha-D-xylose biosynthesis (nucleotide-sugar biosynthesis) in Xylanimonas oleitrophica.
